GDP-L-fucose biosynthesis via de novo pathway in Robiginitalea myxolifaciens

Class: Nucleotide-sugar biosynthesis. Proteins placed by automatic annotation (unreviewed entries).

Sub-pathway: GDP-L-fucose from GDP-alpha-D-mannose
Step 2 of 2: GDP-L-fucose synthase (EC 1.1.1.271). Genes: fcl (SAMN04490243_2085, A0A1I6H1V5)
  GDP-beta-L-fucose + NADP(+) = GDP-4-dehydro-alpha-D-rhamnose + NADPH + H(+) [RHEA:18885]
